# Cell cycle organisation > mitosis and meiosis > chromatin condensation > condensin I/II complex > component CAP-E2/SMC2

Organism: Chara braunii
Source: MapMan bin assignment (PLAZA 5.0)

Genes assigned to this bin (2):
- CBR_g40806
- CBR_g40808

Identifier: 13.3.1.1.2
Parent bin: Cell cycle organisation > mitosis and meiosis > chromatin condensation > condensin I/II complex
